N(7)-methylguanine-tRNA biosynthesis in Bisgaardia hudsonensis

Class: tRNA modification. Proteins placed by automatic annotation (unreviewed entries).

Member: tRNA (guanine(46)-N(7))-methyltransferase (EC 2.1.1.33). Genes: trmB (EV697_105181, A0A4R2MWT7)
  guanosine(46) in tRNA + S-adenosyl-L-methionine = N(7)-methylguanosine(46) in tRNA + S-adenosyl-L-homocysteine [RHEA:42708]
